Nonribosomal peptide structures - Evansella cellulosilytica
KEGG pathway bco01054
Organism: Evansella cellulosilytica (Prokaryotes > Bacteria > Bacilli > Evansella)
Derived from the reference map by orthology, which does not show that the pathway is active here.
Class: Metabolism > Metabolism of terpenoids and polyketides

Genes
- Bcell_2817: aspartate racemase [K01779; EC 5.1.1.13]
